EMBL GEMs Nocardia uniformis NBRC 13702: Transport, Inner Membrane
Organism: Nocardia uniformis NBRC 13702
128 reactions and 69 genes.
The model file names no subsystems; reactions are grouped by the subsystem or pathway that their identifiers have in BiGG, VMH, KEGG or MetaCyc, so a group may be only a fragment of its pathway.

1. 2-Acyl-sn-glycero-3-phosphatidate (n-C12:0) transporter via facilitated diffusion (periplasm) (2AGPA120tipp)
   2-dodecanoyl-sn-glycerol 3-phosphate [periplasm] => 2-dodecanoyl-sn-glycerol 3-phosphate [cytosol]

2. 2-Acyl-sn-glycero-3-phosphatidate (n-C14:0) transporter via facilitated diffusion (periplasm) (2AGPA140tipp)
   2-tetradecanoyl-sn-glycerol 3-phosphate [periplasm] => 2-tetradecanoyl-sn-glycerol 3-phosphate [cytosol]

3. 2-Acyl-sn-glycero-3-phosphatidate (n-C14:1) transporter via facilitated diffusion (periplasm) (2AGPA141tipp)
   2-tetradec-7-enoyl-sn-glycerol 3-phosphate [periplasm] => 2-tetradec-7-enoyl-sn-glycerol 3-phosphate [cytosol]

4. 2-Acyl-sn-glycero-3-phosphatidate (n-C16:0) transporter via facilitated diffusion (periplasm) (2AGPA160tipp)
   2-hexadecanoyl-sn-glycerol 3-phosphate [periplasm] => 2-hexadecanoyl-sn-glycerol 3-phosphate [cytosol]

5. 2-Acyl-sn-glycero-3-phosphatidate (n-C16:1) transporter via facilitated diffusion (periplasm) (2AGPA161tipp)
   2-hexadec-9-enoyl-sn-glycerol 3-phosphate [periplasm] => 2-hexadec-9-enoyl-sn-glycerol 3-phosphate [cytosol]

6. 2-Acyl-sn-glycero-3-phosphatidate (n-C18:0) transporter via facilitated diffusion (periplasm) (2AGPA180tipp)
   2-octadecanoyl-sn-glycerol 3-phosphate [periplasm] => 2-octadecanoyl-sn-glycerol 3-phosphate [cytosol]

7. 2-Acyl-sn-glycero-3-phosphatidate (n-C18:1) transporter via facilitated diffusion (periplasm) (2AGPA181tipp)
   2-octadec-11-enoyl-sn-glycerol 3-phosphate [periplasm] => 2-octadec-11-enoyl-sn-glycerol 3-phosphate [cytosol]

8. 2-Acyl-sn-glycero-3-phosphoethanolamine (n-C12:0) transporter via facilitated diffusion (periplasm) (2AGPE120tipp)
   2-Acyl-sn-glycero-3-phosphoethanolamine (n-C12:0) [periplasm] => 2-Acyl-sn-glycero-3-phosphoethanolamine (n-C12:0) [cytosol]

9. 2-Acyl-sn-glycero-3-phosphoethanolamine (n-C14:0) transporter via facilitated diffusion (periplasm) (2AGPE140tipp)
   2-Acyl-sn-glycero-3-phosphoethanolamine (n-C14:0) [periplasm] => 2-Acyl-sn-glycero-3-phosphoethanolamine (n-C14:0) [cytosol]

10. 2-Acyl-sn-glycero-3-phosphoethanolamine (n-C14:1) transporter via facilitated diffusion (periplasm) (2AGPE141tipp)
   2-Acyl-sn-glycero-3-phosphoethanolamine (n-C14:1) [periplasm] => 2-Acyl-sn-glycero-3-phosphoethanolamine (n-C14:1) [cytosol]

11. 2-Acyl-sn-glycero-3-phosphoethanolamine (n-C16:0) transporter via facilitated diffusion (periplasm) (2AGPE160tipp)
   2-Acyl-sn-glycero-3-phosphoethanolamine (n-C16:0) [periplasm] => 2-Acyl-sn-glycero-3-phosphoethanolamine (n-C16:0) [cytosol]

12. 2-Acyl-sn-glycero-3-phosphoethanolamine (n-C16:1) transporter via facilitated diffusion (periplasm) (2AGPE161tipp)
   2-Acyl-sn-glycero-3-phosphoethanolamine (n-C16:1) [periplasm] => 2-Acyl-sn-glycero-3-phosphoethanolamine (n-C16:1) [cytosol]

13. 2-Acyl-sn-glycero-3-phosphoethanolamine (n-C18:0) transporter via facilitated diffusion (periplasm) (2AGPE180tipp)
   2-Acyl-sn-glycero-3-phosphoethanolamine (n-C18:0) [periplasm] => 2-Acyl-sn-glycero-3-phosphoethanolamine (n-C18:0) [cytosol]

14. 2-Acyl-sn-glycero-3-phosphoethanolamine (n-C18:1) transporter via facilitated diffusion (periplasm) (2AGPE181tipp)
   2-Acyl-sn-glycero-3-phosphoethanolamine (n-C18:1) [periplasm] => 2-Acyl-sn-glycero-3-phosphoethanolamine (n-C18:1) [cytosol]

15. 2-Acyl-sn-glycero-3-phosphoglycerol (n-C12:0) transporter via facilitated diffusion (periplasm) (2AGPG120tipp)
   2-Acyl-sn-glycero-3-phosphoglycerol (n-C12:0) [periplasm] => 2-Acyl-sn-glycero-3-phosphoglycerol (n-C12:0) [cytosol]

16. 2-Acyl-sn-glycero-3-phosphoglycerol (n-C14:0) transporter via facilitated diffusion (periplasm) (2AGPG140tipp)
   2-Acyl-sn-glycero-3-phosphoglycerol (n-C14:0) [periplasm] => 2-Acyl-sn-glycero-3-phosphoglycerol (n-C14:0) [cytosol]

17. 2-Acyl-sn-glycero-3-phosphoglycerol (n-C14:1) transporter via facilitated diffusion (periplasm) (2AGPG141tipp)
   2-Acyl-sn-glycero-3-phosphoglycerol (n-C14:1) [periplasm] => 2-Acyl-sn-glycero-3-phosphoglycerol (n-C14:1) [cytosol]

18. 2-Acyl-sn-glycero-3-phosphoglycerol (n-C16:0) transporter via facilitated diffusion (periplasm) (2AGPG160tipp)
   2-Acyl-sn-glycero-3-phosphoglycerol (n-C16:0) [periplasm] => 2-Acyl-sn-glycero-3-phosphoglycerol (n-C16:0) [cytosol]

19. 2-Acyl-sn-glycero-3-phosphoglycerol (n-C16:1) transporter via facilitated diffusion (periplasm) (2AGPG161tipp)
   2-Acyl-sn-glycero-3-phosphoglycerol (n-C16:1) [periplasm] => 2-Acyl-sn-glycero-3-phosphoglycerol (n-C16:1) [cytosol]

20. 2-Acyl-sn-glycero-3-phosphoglycerol (n-C18:0) transporter via facilitated diffusion (periplasm) (2AGPG180tipp)
   2-Acyl-sn-glycero-3-phosphoglycerol (n-C18:0) [periplasm] => 2-Acyl-sn-glycero-3-phosphoglycerol (n-C18:0) [cytosol]

21. 2-Acyl-sn-glycero-3-phosphoglycerol (n-C18:1) transporter via facilitated diffusion (periplasm) (2AGPG181tipp)
   2-Acyl-sn-glycero-3-phosphoglycerol (n-C18:1) [periplasm] => 2-Acyl-sn-glycero-3-phosphoglycerol (n-C18:1) [cytosol]

22. 2DHGLCNkt tpp (2DHGLCNkt_tpp)
   H+ [periplasm] + 2-Dehydro-D-gluconate [periplasm] => H+ [cytosol] + 2-Dehydro-D-gluconate [cytosol]

23. 4 hydroxyphenylacetate transport in via proton symport periplasm (4HOXPACt2pp)
   H+ [periplasm] + 4-Hydroxyphenylacetate [periplasm] => H+ [cytosol] + 4-Hydroxyphenylacetate [cytosol]
   Genes: WP_067525949.1 or WP_084521717.1

24. Acetate reversible transport via proton symport (periplasm) (ACt2rpp)
   Acetate [periplasm] + H+ [periplasm] <=> Acetate [cytosol] + H+ [cytosol]
   Genes: WP_067524654.1

25. Na+/Acetate symport (periplasm) (ACt4pp)
   Acetate [periplasm] + Sodium [periplasm] <=> Acetate [cytosol] + Sodium [cytosol]
   Genes: WP_067524654.1

26. Adenine transport via proton symport (reversible) (periplasm) (ADEt2rpp)
   Adenine [periplasm] + H+ [periplasm] <=> Adenine [cytosol] + H+ [cytosol]
   Genes: WP_067529034.1

27. L-asparagine reversible transport via proton symport (periplasm) (ASNt2rpp)
   L-Asparagine [periplasm] + H+ [periplasm] <=> L-Asparagine [cytosol] + H+ [cytosol]
   Genes: WP_067520202.1 or WP_067527072.1

28. Arsenite transporter via sodium antiport (periplasm) (ASO3t4pp)
   Arsenite [cytosol] + Sodium [periplasm] => Sodium [cytosol] + Arsenite [periplasm]
   Genes: WP_084521989.1

29. Butyrate transport via proton symport, reversible (periplasm) (BUTt2rpp)
   Butyrate (n-C4:0) [periplasm] + H+ [periplasm] <=> Butyrate (n-C4:0) [cytosol] + H+ [cytosol]
   Genes: WP_067524654.1 or WP_067528081.1

30. Butyrate transport via sodium symport (periplasm) (BUTt4pp)
   Butyrate (n-C4:0) [periplasm] + Sodium [periplasm] => Butyrate (n-C4:0) [cytosol] + Sodium [cytosol]
   Genes: WP_067524654.1

31. Benzoate transport in via proton symport (periplasm) (BZt1pp)
   H+ [periplasm] + Benzoate [periplasm] => H+ [cytosol] + Benzoate [cytosol]
   Genes: WP_067520180.1

32. Calcium transport via ABC system (periplasm) (CA2abcpp), EC 3.6.3.8
   ATP [cytosol] + H2O [cytosol] + Calcium [periplasm] => ADP [cytosol] + Calcium [cytosol] + H+ [cytosol] + Phosphate [cytosol]
   Genes: WP_067518629.1 or WP_067525394.1

33. Cellobiose transport via PEPPyr PTS (CELBpts)
   Phosphoenolpyruvate [cytosol] + Cellobiose [extracellular space] => Pyruvate [cytosol] + 6pgg c [cytosol]

34. Pyruvate reversible transport via proton symport (periplasm) (PYRt2rpp)
   H+ [periplasm] + Pyruvate [periplasm] <=> H+ [cytosol] + Pyruvate [cytosol]
   Genes: WP_067524654.1

35. Choline transport via ABC system (periplasm) (CHLabcpp)
   ATP [cytosol] + H2O [cytosol] + Choline [periplasm] => ADP [cytosol] + Choline [cytosol] + H+ [cytosol] + Phosphate [cytosol]
   Genes: WP_067519307.1 and WP_067519308.1 and WP_084521109.1

36. Choline transport via proton symport (periplasm) (CHLt2pp)
   Choline [periplasm] + H+ [periplasm] => Choline [cytosol] + H+ [cytosol]
   Genes: WP_067523655.1 or WP_084521549.1

37. L-carnitine transport via ABC system (periplasm) (CRNabcpp)
   ATP [cytosol] + H2O [cytosol] + L-Carnitine [periplasm] => ADP [cytosol] + L-Carnitine [cytosol] + H+ [cytosol] + Phosphate [cytosol]
   Genes: WP_067519307.1 and WP_067519308.1 and WP_084521109.1

38. L-carnitine outward transport (H+ antiport) (CRNt2rpp)
   L-Carnitine [periplasm] + H+ [periplasm] <=> L-Carnitine [cytosol] + H+ [cytosol]
   Genes: WP_067518656.1

39. D-carnitine outward transport (H+ antiport) (CRNDt2rpp)
   D-Carnitine [periplasm] + H+ [periplasm] <=> D-Carnitine [cytosol] + H+ [cytosol]
   Genes: WP_067518656.1

40. Crotonobetaine transport via ABC system (periplasm) (CTBTabcpp)
   ATP [cytosol] + H2O [cytosol] + Crotonobetaine [periplasm] => ADP [cytosol] + Crotonobetaine [cytosol] + H+ [cytosol] + Phosphate [cytosol]

41. Cronobetaine outward transport (H+ antiport) (CTBTt2rpp)
   Crotonobetaine [periplasm] + H+ [periplasm] <=> Crotonobetaine [cytosol] + H+ [cytosol]
   Genes: WP_067518656.1

42. L-cysteine export via facilitated transport (CYStpp)
   L-Cysteine [cytosol] => L-Cysteine [periplasm]
   Genes: WP_084520926.1

43. D-lactate transport via proton symport (periplasm) (D_LACt2pp)
   H+ [periplasm] + D-Lactate [periplasm] <=> H+ [cytosol] + D-Lactate [cytosol]
   Genes: WP_067529413.1

44. Ethanesulfonate transport via ABC system (periplasm) (ETHSO3abcpp)
   ATP [cytosol] + H2O [cytosol] + Ethanesulfonate [periplasm] => ADP [cytosol] + Ethanesulfonate [cytosol] + H+ [cytosol] + Phosphate [cytosol]
   Genes: WP_067516992.1 and WP_084520917.1 and WP_084520918.1

45. Fatty-acid--CoA ligase (isobutanoate transport via vectoral Co-A coupling) (FACOAL40It2pp)
   ATP [cytosol] + Coenzyme A [cytosol] + H+ [periplasm] + Isobutyrate [periplasm] => AMP [cytosol] + H+ [cytosol] + Diphosphate [cytosol] + Isobutyryl-CoA [cytosol]
   Genes: WP_067526263.1

46. Fatty-acid--CoA ligase (butanoate transport via vectoral Co-A coupling) (FACOAL40t2pp)
   ATP [cytosol] + Coenzyme A [cytosol] + Butyrate (n-C4:0) [periplasm] + H+ [periplasm] => AMP [cytosol] + Butanoyl-CoA [cytosol] + H+ [cytosol] + Diphosphate [cytosol]
   Genes: WP_067526263.1

47. Iron (II) transport via ABC system (GTP) (periplasm) (FE2Gabcpp)
   GTP [cytosol] + H2O [cytosol] + Fe2+ [periplasm] => Fe2+ [cytosol] + GDP [cytosol] + H+ [cytosol] + Phosphate [cytosol]
   Genes: WP_067527900.1

48. Iron (III) transport via ABC system (GTP) (periplasm) (FE3Gabcpp)
   GTP [cytosol] + H2O [cytosol] + Fe3+ [periplasm] => Fe3+ [cytosol] + GDP [cytosol] + H+ [cytosol] + Phosphate [cytosol]
   Genes: WP_067527900.1

49. Enterochelin transport2 via ABC system periplasm (FEENTER2tpp)
   ATP [cytosol] + Enterochelin [cytosol] + H2O [cytosol] => ADP [cytosol] + H+ [cytosol] + Phosphate [cytosol] + Enterochelin [periplasm]
   Genes: WP_084521578.1

50. Enterochelin transport (secretion) (FEENTERtpp)
   Enterochelin [cytosol] + H+ [periplasm] => H+ [cytosol] + Enterochelin [periplasm]
   Genes: WP_067527814.1

51. D-fructose transport via PEP:Pyr PTS (periplasm) (FRUptspp)
   Phosphoenolpyruvate [cytosol] + D-Fructose [periplasm] => D-Fructose 1-phosphate [cytosol] + Pyruvate [cytosol]

52. D-galactose transport in via proton symport (periplasm) (GALt2pp)
   D-Galactose [periplasm] + H+ [periplasm] => D-Galactose [cytosol] + H+ [cytosol]
   Genes: WP_067525755.1

53. D-gluconate transport via proton symport, reversible (periplasm) (GLCNt2rpp)
   D-Gluconate [periplasm] + H+ [periplasm] <=> D-Gluconate [cytosol] + H+ [cytosol]
   Genes: WP_067528392.1

54. D-glucose transport in via proton symport (periplasm) (GLCt2pp)
   D-Glucose [periplasm] + H+ [periplasm] => D-Glucose [cytosol] + H+ [cytosol]
   Genes: WP_067525755.1

55. D-glucuronate transport via proton symport, reversible (periplasm) (GLCURt2rpp)
   D-Glucuronate [periplasm] + H+ [periplasm] <=> D-Glucuronate [cytosol] + H+ [cytosol]
   Genes: WP_067517884.1

56. 4-aminobutyrate/glutamate antiport (periplasm) (GLUABUTt7pp)
   4-Aminobutanoate [cytosol] + L-Glutamate [periplasm] <=> L-Glutamate [cytosol] + 4-Aminobutanoate [periplasm]
   Genes: WP_067519899.1

57. Glycine betaine transport via ABC system (periplasm) (GLYBabcpp)
   ATP [cytosol] + H2O [cytosol] + Glycine betaine [periplasm] => ADP [cytosol] + Glycine betaine [cytosol] + H+ [cytosol] + Phosphate [cytosol]
   Genes: WP_067519307.1 and WP_067519308.1 and WP_084521109.1

58. Glycine betaine transport via proton symport (periplasm) (GLYBt2pp)
   Glycine betaine [periplasm] + H+ [periplasm] => Glycine betaine [cytosol] + H+ [cytosol]
   Genes: WP_067518656.1

59. Glycolate transport via proton symport, reversible (periplasm) (GLYCLTt2rpp)
   Glycolate [periplasm] + H+ [periplasm] <=> Glycolate [cytosol] + H+ [cytosol]
   Genes: WP_067529413.1

60. Guanine transport in via proton symport (periplasm) (GUAt2pp)
   Guanine [periplasm] + H+ [periplasm] => Guanine [cytosol] + H+ [cytosol]
   Genes: WP_067529034.1

61. Guanine transport via diffusion (periplasm) (GUAtpp)
   Guanine [periplasm] <=> Guanine [cytosol]

62. H2O transport via diffusion (periplasm) (H2Otpp)
   H2O [periplasm] <=> H2O [cytosol]
   Genes: WP_067523595.1 (can also be spontaneous)

63. Hexanoate transport via proton symport, reversible (periplasm) (HEXt2rpp)
   H+ [periplasm] + Hexanoate (n-C6:0) [periplasm] <=> H+ [cytosol] + Hexanoate (n-C6:0) [cytosol]
   Genes: WP_067528081.1

64. L-histidine transport via ABC system (periplasm) (HISabcpp), EC 3.6.3.21
   ATP [cytosol] + H2O [cytosol] + L-Histidine [periplasm] => ADP [cytosol] + H+ [cytosol] + L-Histidine [cytosol] + Phosphate [cytosol]
   Genes: WP_067529469.1 and WP_084520852.1

65. Hypoxanthine transport in via proton symport (periplasm) (HXANt2pp)
   H+ [periplasm] + Hypoxanthine [periplasm] => H+ [cytosol] + Hypoxanthine [cytosol]
   Genes: WP_067529034.1

66. Isethionate transport via ABC system (periplasm) (ISETACabcpp)
   ATP [cytosol] + H2O [cytosol] + Isethionic acid [periplasm] => ADP [cytosol] + H+ [cytosol] + Isethionic acid [cytosol] + Phosphate [cytosol]
   Genes: WP_067516992.1 and WP_084520917.1 and WP_084520918.1

67. Lactose transport via proton aniport (periplasm) (LCTSt3ipp)
   Lactose [cytosol] + H+ [periplasm] => H+ [cytosol] + Lactose [periplasm]
   Genes: WP_084521573.1

68. L-leucine transport via ABC system (periplasm) (LEUabcpp)
   ATP [cytosol] + H2O [cytosol] + L-Leucine [periplasm] => ADP [cytosol] + H+ [cytosol] + L-Leucine [cytosol] + Phosphate [cytosol]
   Genes: (WP_067519572.1 and WP_067529457.1 and WP_084522220.1) or (WP_067519568.1 and WP_067519570.1 and WP_067519572.1 and WP_084522220.1) or (WP_067519570.1 and WP_067528790.1 and WP_067529453.1 and WP_084522220.1) or (WP_067519572.1 and WP_067529453.1 and WP_067529457.1 and WP_084522220.1) or (WP_067528790.1 and WP_067529453.1 and WP_067529457.1 and WP_084522220.1) or (WP_067525981.1 and WP_067529453.1 and WP_067529456.1 and WP_067529457.1 and WP_084522220.1)

69. L-leucine reversible transport via proton symport (periplasm) (LEUt2rpp)
   H+ [periplasm] + L-Leucine [periplasm] <=> H+ [cytosol] + L-Leucine [cytosol]

70. Manganese (Mn+2) transport in via proton symport (periplasm) (MNt2pp)
   H+ [periplasm] + Mn2+ [periplasm] => H+ [cytosol] + Mn2+ [cytosol]
   Genes: WP_084521143.1 or (WP_067525954.1 and WP_067525957.1 and WP_067526135.1)

71. Methanesulfonate transport via ABC system (periplasm) (MSO3abcpp)
   ATP [cytosol] + H2O [cytosol] + Methanesulfonate [periplasm] => ADP [cytosol] + H+ [cytosol] + Methanesulfonate [cytosol] + Phosphate [cytosol]
   Genes: WP_067516992.1 and WP_084520917.1 and WP_084520918.1

72. Phosphatidate transport via ABC system (n-C12:0, periplasm) (PA120abcpp)
   ATP [cytosol] + H2O [cytosol] + 1,2-didodecanoyl-sn-glycerol 3-phosphate [cytosol] => ADP [cytosol] + H+ [cytosol] + Phosphate [cytosol] + 1,2-didodecanoyl-sn-glycerol 3-phosphate [periplasm]
   Genes: WP_067516901.1

73. Phosphatidate transport via ABC system (n-C14:0, periplasm) (PA140abcpp)
   ATP [cytosol] + H2O [cytosol] + 1,2-ditetradecanoyl-sn-glycerol 3-phosphate [cytosol] => ADP [cytosol] + H+ [cytosol] + Phosphate [cytosol] + 1,2-ditetradecanoyl-sn-glycerol 3-phosphate [periplasm]
   Genes: WP_067516901.1

74. Phosphatidate transport via ABC system (n-C14:1, periplasm) (PA141abcpp)
   ATP [cytosol] + H2O [cytosol] + 1,2-ditetradec-7-enoyl-sn-glycerol 3-phosphate [cytosol] => ADP [cytosol] + H+ [cytosol] + Phosphate [cytosol] + 1,2-ditetradec-7-enoyl-sn-glycerol 3-phosphate [periplasm]
   Genes: WP_067516901.1

75. Phosphatidate transport via ABC system (n-C16:0, periplasm) (PA160abcpp)
   ATP [cytosol] + H2O [cytosol] + 1,2-dihexadecanoyl-sn-glycerol 3-phosphate [cytosol] => ADP [cytosol] + H+ [cytosol] + Phosphate [cytosol] + 1,2-dihexadecanoyl-sn-glycerol 3-phosphate [periplasm]
   Genes: WP_067516901.1

76. Phosphatidate transport via ABC system (n-C16:1, periplasm) (PA161abcpp)
   ATP [cytosol] + H2O [cytosol] + 1,2-dihexadec-9-enoyl-sn-glycerol 3-phosphate [cytosol] => ADP [cytosol] + H+ [cytosol] + Phosphate [cytosol] + 1,2-dihexadec-9-enoyl-sn-glycerol 3-phosphate [periplasm]
   Genes: WP_067516901.1

77. Phosphatidate transport via ABC system (n-C18:0, periplasm) (PA180abcpp)
   ATP [cytosol] + H2O [cytosol] + 1,2-dioctadecanoyl-sn-glycerol 3-phosphate [cytosol] => ADP [cytosol] + H+ [cytosol] + Phosphate [cytosol] + 1,2-dioctadecanoyl-sn-glycerol 3-phosphate [periplasm]
   Genes: WP_067516901.1

78. Phosphatidate transport via ABC system (n-C18:1, periplasm) (PA181abcpp)
   ATP [cytosol] + H2O [cytosol] + 1,2-dioctadec-11-enoyl-sn-glycerol 3-phosphate [cytosol] => ADP [cytosol] + H+ [cytosol] + Phosphate [cytosol] + 1,2-dioctadec-11-enoyl-sn-glycerol 3-phosphate [periplasm]
   Genes: WP_067516901.1

79. Phenylacetic acid transport via sodium symport MSF (PACt3)
   Sodium [periplasm] + Phenylacetic acid [periplasm] <=> Sodium [cytosol] + Phenylacetic acid [cytosol]

80. Phosphatidylethanolamine transport via ABC system (n-C12:0, periplasm) (PE120abcpp)
   ATP [cytosol] + H2O [cytosol] + Phosphatidylethanolamine (didodecanoyl, n-C12:0) [cytosol] => ADP [cytosol] + H+ [cytosol] + Phosphate [cytosol] + Phosphatidylethanolamine (didodecanoyl, n-C12:0) [periplasm]
   Genes: WP_067516901.1 or WP_067527596.1

81. Phosphatidylethanolamine transport via ABC system (n-C14:0, periplasm) (PE140abcpp)
   ATP [cytosol] + H2O [cytosol] + Phosphatidylethanolamine (ditetradecanoyl, n-C14:0) [cytosol] => ADP [cytosol] + H+ [cytosol] + Phosphate [cytosol] + Phosphatidylethanolamine (ditetradecanoyl, n-C14:0) [periplasm]
   Genes: WP_067516901.1

82. Phosphatidylethanolamine transport via ABC system (n-C14:1, periplasm) (PE141abcpp)
   ATP [cytosol] + H2O [cytosol] + Phosphatidylethanolamine (ditetradec-7-enoyl, n-C14:1) [cytosol] => ADP [cytosol] + H+ [cytosol] + Phosphate [cytosol] + Phosphatidylethanolamine (ditetradec-7-enoyl, n-C14:1) [periplasm]
   Genes: WP_067516901.1

83. Phosphatidylethanolamine transport via ABC system (n-C16:0, periplasm) (PE160abcpp)
   ATP [cytosol] + H2O [cytosol] + Phosphatidylethanolamine (dihexadecanoyl, n-C16:0) [cytosol] => ADP [cytosol] + H+ [cytosol] + Phosphate [cytosol] + Phosphatidylethanolamine (dihexadecanoyl, n-C16:0) [periplasm]
   Genes: WP_067516901.1 or WP_067527596.1

84. Phosphatidylethanolamine transport via ABC system (n-C16:1, periplasm) (PE161abcpp)
   ATP [cytosol] + H2O [cytosol] + Phosphatidylethanolamine (dihexadec-9enoyl, n-C16:1) [cytosol] => ADP [cytosol] + H+ [cytosol] + Phosphate [cytosol] + Phosphatidylethanolamine (dihexadec-9enoyl, n-C16:1) [periplasm]
   Genes: WP_067516901.1 or WP_067527596.1

85. Phosphatidylethanolamine transport via ABC system (n-C18:0, periplasm) (PE180abcpp)
   ATP [cytosol] + H2O [cytosol] + Phosphatidylethanolamine (dioctadecanoyl, n-C18:0) [cytosol] => ADP [cytosol] + H+ [cytosol] + Phosphate [cytosol] + Phosphatidylethanolamine (dioctadecanoyl, n-C18:0) [periplasm]
   Genes: WP_067516901.1 or WP_067527596.1

86. Phosphatidylethanolamine transport via ABC system (n-C18:1, periplasm) (PE181abcpp)
   ATP [cytosol] + H2O [cytosol] + Phosphatidylethanolamine (dioctadec-11-enoyl, n-C18:1) [cytosol] => ADP [cytosol] + H+ [cytosol] + Phosphate [cytosol] + Phosphatidylethanolamine (dioctadec-11-enoyl, n-C18:1) [periplasm]
   Genes: WP_067516901.1 or WP_067527596.1

87. Phosphatidylglycerol transport via ABC system (n-C12:0, periplasm) (PG120abcpp)
   ATP [cytosol] + H2O [cytosol] + Phosphatidylglycerol (didodecanoyl, n-C12:0) [cytosol] => ADP [cytosol] + H+ [cytosol] + Phosphate [cytosol] + Phosphatidylglycerol (didodecanoyl, n-C12:0) [periplasm]
   Genes: WP_067516901.1

88. Phosphatidylglycerol transport via ABC system (n-C14:0, periplasm) (PG140abcpp)
   ATP [cytosol] + H2O [cytosol] + Phosphatidylglycerol (ditetradecanoyl, n-C14:0) [cytosol] => ADP [cytosol] + H+ [cytosol] + Phosphate [cytosol] + Phosphatidylglycerol (ditetradecanoyl, n-C14:0) [periplasm]
   Genes: WP_067516901.1

89. Phosphatidylglycerol transport via ABC system (n-C14:1, periplasm) (PG141abcpp)
   ATP [cytosol] + H2O [cytosol] + Phosphatidylglycerol (ditetradec-7-enoyl, n-C14:1) [cytosol] => ADP [cytosol] + H+ [cytosol] + Phosphate [cytosol] + Phosphatidylglycerol (ditetradec-7-enoyl, n-C14:1) [periplasm]
   Genes: WP_067516901.1

90. Phosphatidylglycerol transport via ABC system (n-C16:0, periplasm) (PG160abcpp)
   ATP [cytosol] + H2O [cytosol] + Phosphatidylglycerol (dihexadecanoyl, n-C16:0) [cytosol] => ADP [cytosol] + H+ [cytosol] + Phosphate [cytosol] + Phosphatidylglycerol (dihexadecanoyl, n-C16:0) [periplasm]
   Genes: WP_067516901.1

91. Phosphatidylglycerol transport via ABC system (n-C16:1, periplasm) (PG161abcpp)
   ATP [cytosol] + H2O [cytosol] + Phosphatidylglycerol (dihexadec-9-enoyl, n-C16:1) [cytosol] => ADP [cytosol] + H+ [cytosol] + Phosphate [cytosol] + Phosphatidylglycerol (dihexadec-9-enoyl, n-C16:1) [periplasm]
   Genes: WP_067516901.1

92. Phosphatidylglycerol transport via ABC system (n-C18:0, periplasm) (PG180abcpp)
   ATP [cytosol] + H2O [cytosol] + Phosphatidylglycerol (dioctadecanoyl, n-C18:0) [cytosol] => ADP [cytosol] + H+ [cytosol] + Phosphate [cytosol] + Phosphatidylglycerol (dioctadecanoyl, n-C18:0) [periplasm]
   Genes: WP_067516901.1

93. Phosphatidylglycerol transport via ABC system (n-C18:1, periplasm) (PG181abcpp)
   ATP [cytosol] + H2O [cytosol] + Phosphatidylglycerol (dioctadec-11-enoyl, n-C18:1) [cytosol] => ADP [cytosol] + H+ [cytosol] + Phosphate [cytosol] + Phosphatidylglycerol (dioctadec-11-enoyl, n-C18:1) [periplasm]
   Genes: WP_067516901.1

94. Phosphatidylglycerophosphate transport via ABC system (n-C16:0, periplasm) (PGP160abcpp)
   ATP [cytosol] + H2O [cytosol] + Phosphatidylglycerophosphate (dihexadecanoyl, n-C16:0) [cytosol] => ADP [cytosol] + H+ [cytosol] + Phosphate [cytosol] + Phosphatidylglycerophosphate (dihexadecanoyl, n-C16:0) [periplasm]
   Genes: WP_067516901.1 or WP_067527596.1

95. Phosphatidylglycerophosphate transport via ABC system (n-C18:1, periplasm) (PGP181abcpp)
   ATP [cytosol] + H2O [cytosol] + Phosphatidylglycerophosphate (dioctadec-11-enoyl, n-C18:1) [cytosol] => ADP [cytosol] + H+ [cytosol] + Phosphate [cytosol] + Phosphatidylglycerophosphate (dioctadec-11-enoyl, n-C18:1) [periplasm]
   Genes: WP_067516901.1 or WP_067527596.1

96. Protoheme transport via ABC system (periplasm) (PHEMEabcpp), EC 3.6.3.41
   ATP [cytosol] + H2O [cytosol] + Protoheme [cytosol] => ADP [cytosol] + H+ [cytosol] + Phosphate [cytosol] + Protoheme [periplasm]

97. H+/Propionate symporter (periplasm) (PPAt2pp)
   H+ [periplasm] + Propionate (n-C3:0) [periplasm] => H+ [cytosol] + Propionate (n-C3:0) [cytosol]
   Genes: WP_067524654.1

98. Na+/Propionate symporter (periplasm) (PPAt4pp)
   Sodium [periplasm] + Propionate (n-C3:0) [periplasm] => Sodium [cytosol] + Propionate (n-C3:0) [cytosol]
   Genes: WP_067519046.1 or WP_067524654.1

99. L-proline transport via ABC system (periplasm) (PROabcpp)
   ATP [cytosol] + H2O [cytosol] + L-Proline [periplasm] => ADP [cytosol] + H+ [cytosol] + Phosphate [cytosol] + L-Proline [cytosol]
   Genes: WP_067519307.1 and WP_067519308.1 and WP_084521109.1

100. L-proline reversible transport via proton symport (periplasm) (PROt2rpp)
   H+ [periplasm] + L-Proline [periplasm] <=> H+ [cytosol] + L-Proline [cytosol]
   Genes: WP_067518656.1

101. Na+/Proline-L symporter (periplasm) (PROt4pp)
   Sodium [periplasm] + L-Proline [periplasm] => Sodium [cytosol] + L-Proline [cytosol]
   Genes: WP_067519046.1

102. Putrescine transport via ABC system (periplasm) (PTRCabcpp), EC 3.6.3.31
   ATP [cytosol] + H2O [cytosol] + Putrescine [periplasm] => ADP [cytosol] + H+ [cytosol] + Phosphate [cytosol] + Putrescine [cytosol]
   Genes: WP_067523896.1

103. Pyruvate transport via sodium symport (PYRt4pp)
   Sodium [periplasm] + Pyruvate [periplasm] => Sodium [cytosol] + Pyruvate [cytosol]
   Genes: WP_067524654.1

104. D-ribose transport via ABC system (periplasm) (RIBabcpp), EC 3.6.3.17
   ATP [cytosol] + H2O [cytosol] + D-Ribose [periplasm] => ADP [cytosol] + H+ [cytosol] + Phosphate [cytosol] + D-Ribose [cytosol]
   Genes: WP_067517893.1 or (WP_067517893.1 and WP_067520872.1 and WP_067520876.1 and WP_067520880.1)

105. Salmochelin S4 transport via ABC system periplasm (SALCHS4abcpp)
   ATP [cytosol] + H2O [cytosol] + Salmochelin-S4 [cytosol] => ADP [cytosol] + H+ [cytosol] + Phosphate [cytosol] + Salmochelin-S4 [periplasm]
   Genes: WP_084521578.1

106. Shikimate transport in via proton symport (periplasm) (SKMt2pp)
   H+ [periplasm] + Shikimate [periplasm] => H+ [cytosol] + Shikimate [cytosol]
   Genes: WP_067522684.1 or WP_067526770.1

107. D Tartrate facilitated transport periplasm (TARTRDtpp)
   D-tartrate [periplasm] <=> D-tartrate [cytosol]

108. Taurine transport via ABC system (periplasm) (TAURabcpp), EC 3.6.3.36
   ATP [cytosol] + H2O [cytosol] + Taurine [periplasm] => ADP [cytosol] + H+ [cytosol] + Phosphate [cytosol] + Taurine [cytosol]
   Genes: WP_067516992.1 and WP_084520917.1 and WP_084520918.1

109. Uracil transport in via proton symport (periplasm) (URAt2pp)
   H+ [periplasm] + Uracil [periplasm] => H+ [cytosol] + Uracil [cytosol]
   Genes: WP_067517499.1

110. Urea transport via facilitate diffusion (periplasm) (UREAtpp)
   Urea [periplasm] <=> Urea [cytosol]

111. L-valine transport via ABC system (periplasm) (VALabcpp)
   ATP [cytosol] + H2O [cytosol] + L-Valine [periplasm] => ADP [cytosol] + H+ [cytosol] + Phosphate [cytosol] + L-Valine [cytosol]
   Genes: (WP_067519568.1 and WP_067519570.1 and WP_067519572.1 and WP_084522220.1) or (WP_067519572.1 and WP_067529453.1 and WP_067529457.1 and WP_084522220.1) or (WP_067525981.1 and WP_067529453.1 and WP_067529456.1 and WP_067529457.1 and WP_084522220.1)

112. L-valine reversible transport via proton symport (periplasm) (VALt2rpp)
   H+ [periplasm] + L-Valine [periplasm] <=> H+ [cytosol] + L-Valine [cytosol]

113. L-arabinose transport via proton symport (periplasm) (ARBt2rpp)
   L-Arabinose [periplasm] + H+ [periplasm] <=> L-Arabinose [cytosol] + H+ [cytosol]
   Genes: WP_067525755.1 or WP_084521181.1

114. L-arabinose transport via proton antiport (periplasm) (ARBt3ipp)
   L-Arabinose [cytosol] + H+ [periplasm] => H+ [cytosol] + L-Arabinose [periplasm]
   Genes: WP_084521573.1

115. L-arginine transport via ABC system (periplasm) (ARGabcpp), EC 3.6.3.21
   ATP [cytosol] + H2O [cytosol] + L-Arginine [periplasm] => ADP [cytosol] + L-Arginine [cytosol] + H+ [cytosol] + Phosphate [cytosol]
   Genes: WP_067529469.1 and WP_084520852.1

116. L-arginine transport out via proton antiport (cytoplasm to periplasm) (ARGt3pp)
   L-Arginine [cytosol] + H+ [periplasm] => H+ [cytosol] + L-Arginine [periplasm]
   Genes: WP_084521521.1

117. Arsenate reversible transport via symport (periplasm) (ASO4rt2rpp)
   H+ [periplasm] + Arsenate [periplasm] <=> Arsenate [cytosol] + H+ [cytosol]

118. Arsenate transporter via sodium antiport (periplasm) (ASO4t4pp)
   Arsenate [cytosol] + Sodium [periplasm] => Sodium [cytosol] + Arsenate [periplasm]
   Genes: WP_084521989.1

119. D-arabinose transport via proton symport (periplasm) (DARBt2rpp)
   H+ [periplasm] + D Arabinose [periplasm] => H+ [cytosol] + D Arabinose [cytosol]
   Genes: WP_067525755.1 or WP_084521181.1

120. D-arabinose transport via proton antiport (periplasm) (DARBt3ipp)
   H+ [periplasm] + D Arabinose [cytosol] => H+ [cytosol] + D Arabinose [periplasm]
   Genes: WP_067520869.1 or WP_084521573.1

121. Glutathione export via ABC system (cytoplasm to periplasm) (GTHRDabc2pp)
   ATP [cytosol] + Reduced glutathione [cytosol] + H2O [cytosol] => ADP [cytosol] + H+ [cytosol] + Phosphate [cytosol] + Reduced glutathione [periplasm]
   Genes: WP_067527598.1

122. Reduced glutathione via ABC system (periplasm) (GTHRDabcpp)
   ATP [cytosol] + H2O [cytosol] + Reduced glutathione [periplasm] => ADP [cytosol] + Reduced glutathione [cytosol] + H+ [cytosol] + Phosphate [cytosol]
   Genes: (WP_067517166.1 and WP_067523372.1 and WP_067529487.1 and WP_084521817.1) or (WP_067517166.1 and WP_067525312.1 and WP_067529487.1 and WP_084521817.1)

123. L-lysine transport via ABC system (periplasm) (LYSabcpp), EC 3.6.3.21
   ATP [cytosol] + H2O [cytosol] + L-Lysine [periplasm] => ADP [cytosol] + H+ [cytosol] + L-Lysine [cytosol] + Phosphate [cytosol]
   Genes: WP_067529469.1 and WP_084520852.1

124. L-lysine transport out via proton antiport (cytoplasm to periplasm) (LYSt3pp)
   L-Lysine [cytosol] + H+ [periplasm] => H+ [cytosol] + L-Lysine [periplasm]
   Genes: WP_067518952.1 or WP_084521521.1

125. Melibiose transport in via symport (periplasm) (MELIBt2pp)
   H+ [periplasm] + Melibiose [periplasm] => H+ [cytosol] + Melibiose [cytosol]

126. Melibiose transport in via antiport (periplasm) (MELIBt3ipp)
   Melibiose [cytosol] + H+ [periplasm] => H+ [cytosol] + Melibiose [periplasm]
   Genes: WP_084521573.1

127. L-threonine transport via ABC system (periplasm) (THRabcpp)
   ATP [cytosol] + H2O [cytosol] + L-Threonine [periplasm] => ADP [cytosol] + H+ [cytosol] + Phosphate [cytosol] + L-Threonine [cytosol]
   Genes: (WP_067519572.1 and WP_067529453.1 and WP_067529457.1 and WP_084522220.1) or (WP_067525981.1 and WP_067529453.1 and WP_067529456.1 and WP_067529457.1 and WP_084522220.1)

128. L-threonine efflux transport via proton antiport (periplasm) (THRt2pp)
   L-Threonine [cytosol] + H+ [periplasm] => H+ [cytosol] + L-Threonine [periplasm]
   Genes: WP_067525067.1